A KEGG organism pathway
Organism: Clinocottus analis (woolly sculpin) (Eukaryotes > Animals > Fishes > other Teleostei)
Derived from the reference map by orthology, which does not show that the pathway is active here.

Genes
- 137788428: 18S ribosomal RNA [K01979]
- 137788429: 18S ribosomal RNA [K01979]
- mrpl1 (137801469): large subunit ribosomal protein L1 [K02863]
- mrpl10 (137789814): large subunit ribosomal protein L10 [K02864]
- rpl10a (137801083): large subunit ribosomal protein L10Ae [K02865]
- rpl10 (137801091): large subunit ribosomal protein L10e [K02866]
- mrpl11 (137795170): large subunit ribosomal protein L11 [K02867]
- rpl11 (137784663): large subunit ribosomal protein L11e [K02868]
- rpl12 (137786054): large subunit ribosomal protein L12e [K02870]
- rpl13a (137788121): large subunit ribosomal protein L13Ae [K02872]
- rpl13 (137798994): large subunit ribosomal protein L13e [K02873]
- mrpl14 (137779620): large subunit ribosomal protein L14 [K02874]
- rpl14 (137784816): large subunit ribosomal protein L14e [K02875]
- mrpl15 (137788853): large subunit ribosomal protein L15 [K02876]
- rpl15 (137785166): large subunit ribosomal protein L15e [K02877]
- mrpl16 (137783629): large subunit ribosomal protein L16 [K02878]
- mrpl17 (137781046): large subunit ribosomal protein L17 [K02879]
- mrpl18 (137791478): large subunit ribosomal protein L18 [K02881]
- rpl18a (137791395): large subunit ribosomal protein L18Ae [K02882]
- rpl18 (137781783): large subunit ribosomal protein L18e [K02883]
- rpl19 (137786540): large subunit ribosomal protein L19e [K02885]
- 137789472: large subunit ribosomal protein L19e [K02885]
- mrpl2 (137779538): large subunit ribosomal protein L2 [K02886]
- mrpl20 (137796566): large subunit ribosomal protein L20 [K02887]
- mrpl21 (137798765): large subunit ribosomal protein L21 [K02888]
- rpl21 (137788732): large subunit ribosomal protein L21e [K02889]
- mrpl22 (137802784): large subunit ribosomal protein L22 [K02890]
- rpl22l1 (137788811): large subunit ribosomal protein L22e [K02891]
- 137800110: large subunit ribosomal protein L22e [K02891]
- 137804887: large subunit ribosomal protein L22e [K02891]
- mrpl23 (137804057): large subunit ribosomal protein L23 [K02892]
- rpl23a (137802647): large subunit ribosomal protein L23Ae [K02893]
- rpl23 (137799072): large subunit ribosomal protein L23e [K02894]
- mrpl24 (137784884): large subunit ribosomal protein L24 [K02895]
- rpl24 (137782883): large subunit ribosomal protein L24e [K02896]
- rsl24d1 (137804490): large subunit ribosomal protein L24e [K02896]
- rpl26 (137798864): large subunit ribosomal protein L26e [K02898]
- mrpl27 (137789459): large subunit ribosomal protein L27 [K02899]
- rpl27a (137799728): large subunit ribosomal protein L27Ae [K02900]
- rpl27 (137786705): large subunit ribosomal protein L27e [K02901]
- mrpl28 (137791110): large subunit ribosomal protein L28 [K02902]
- rpl28 (137783915): large subunit ribosomal protein L28e [K02903]
- rpl29 (137796560): large subunit ribosomal protein L29e [K02905]
- mrpl3 (137784716): large subunit ribosomal protein L3 [K02906]
- mrpl30 (137783014): large subunit ribosomal protein L30 [K02907]
- rpl30 (137784840): large subunit ribosomal protein L30e [K02908]
- rpl31 (137794038): large subunit ribosomal protein L31e [K02910]
- mrpl32 (137781545): large subunit ribosomal protein L32 [K02911]
- rpl32 (137801173): large subunit ribosomal protein L32e [K02912]
- mrpl33 (137787747): large subunit ribosomal protein L33 [K02913]
- rpl34 (137792222): large subunit ribosomal protein L34e [K02915]
- mrpl35 (137787487): large subunit ribosomal protein L35 [K02916]
- rpl35a (137790691): large subunit ribosomal protein L35Ae [K02917]
- rpl35 (137778894): large subunit ribosomal protein L35e [K02918]
- rpl36 (137795639): large subunit ribosomal protein L36e [K02920]
- rpl37a (137782354): large subunit ribosomal protein L37Ae [K02921]
- rpl37 (137783405): large subunit ribosomal protein L37e [K02922]
- rpl38 (137789617): large subunit ribosomal protein L38e [K02923]
- rpl39 (137792460): large subunit ribosomal protein L39e [K02924]
- 137786353: large subunit ribosomal protein L3e [K02925]
- rpl3 (137786889): large subunit ribosomal protein L3e [K02925]
- rpl36a (137795038): large subunit ribosomal protein L44e [K02929]
- rpl4 (137803678): large subunit ribosomal protein L4e [K02930]
- rpl6 (137805255): large subunit ribosomal protein L6e [K02934]
- mrpl12 (137786841): large subunit ribosomal protein L7/L12 [K02935]
- 137784147: large subunit ribosomal protein L7Ae [K02936]
- rpl7 (137788650): large subunit ribosomal protein L7e [K02937]
- rpl8 (137783040): large subunit ribosomal protein L8e [K02938]
- mrpl9 (137784467): large subunit ribosomal protein L9 [K02939]
- rpl9 (137794982): large subunit ribosomal protein L9e [K02940]
- rplp0 (137796840): large subunit ribosomal protein LP0 [K02941]
- rplp1 (137785181): large subunit ribosomal protein LP1 [K02942]
- rplp2b (137783270): large subunit ribosomal protein LP2 [K02943]
- rplp2a (137796325): large subunit ribosomal protein LP2 [K02943]
- rps10 (137796416): small subunit ribosomal protein S10e [K02947]
- mrps11 (137784146): small subunit ribosomal protein S11 [K02948]
- rps11 (137786565): small subunit ribosomal protein S11e [K02949]
- mrps12 (137781590): small subunit ribosomal protein S12 [K02950]
- rps12 (137785991): small subunit ribosomal protein S12e [K02951]
- rps13 (137799708): small subunit ribosomal protein S13e [K02953]
- mrps14 (137782151): small subunit ribosomal protein S14 [K02954]
- rps14 (137787721): small subunit ribosomal protein S14e [K02955]
- mrps15 (137781469): small subunit ribosomal protein S15 [K02956]
- rps15a (137793028): small subunit ribosomal protein S15Ae [K02957]
- rps15 (137781955): small subunit ribosomal protein S15e [K02958]
- mrps16 (137796512): small subunit ribosomal protein S16 [K02959]
- rps16 (137791501): small subunit ribosomal protein S16e [K02960]
- mrps17 (137802189): small subunit ribosomal protein S17 [K02961]
- 137783471: small subunit ribosomal protein S17e [K02962]
- zgc:114188 (137799705): small subunit ribosomal protein S17e [K02962]
- mrps18c (137784115): small subunit ribosomal protein S18 [K02963]
- mrps18a (137785511): small subunit ribosomal protein S18 [K02963]
- rps18 (137784742): small subunit ribosomal protein S18e [K02964]
- rps19 (137781787): small subunit ribosomal protein S19e [K02966]
- mrps2 (137784210): small subunit ribosomal protein S2 [K02967]
- rps20 (137788787): small subunit ribosomal protein S20e [K02969]
- mrps21 (137784841): small subunit ribosomal protein S21 [K02970]
- rps21 (137799828): small subunit ribosomal protein S21e [K02971]
- rps23 (137798857): small subunit ribosomal protein S23e [K02973]
- rps24 (137780226): small subunit ribosomal protein S24e [K02974]
- 137796519: small subunit ribosomal protein S26e [K02976]
- rps27a (137779653): ubiquitin-small subunit ribosomal protein S27Ae [K02977]
- rps27.2 (137781030): small subunit ribosomal protein S27e [K02978]
- rps27.1 (137784879): small subunit ribosomal protein S27e [K02978]
- 137794523: small subunit ribosomal protein S27e [K02978]
- rps27l (137804013): small subunit ribosomal protein S27e [K02978]
- rps28 (137782050): small subunit ribosomal protein S28e [K02979]
- rps29 (137785836): small subunit ribosomal protein S29e [K02980]
- rps2 (137787203): small subunit ribosomal protein S2e [K02981]
- faua (137785692): small subunit ribosomal protein S30e [K02983]
- rps3a (137792985): small subunit ribosomal protein S3Ae [K02984]
- rps3 (137791037): small subunit ribosomal protein S3e [K02985]
- rps4x (137792169): small subunit ribosomal protein S4e [K02987]
- mrps5 (137779561): small subunit ribosomal protein S5 [K02988]
- rps5 (137784644): small subunit ribosomal protein S5e [K02989]
- mrps6 (137780081): small subunit ribosomal protein S6 [K02990]
- rps6 (137792997): small subunit ribosomal protein S6e [K02991]
- mrps7 (137786989): small subunit ribosomal protein S7 [K02992]
- rps7 (137801367): small subunit ribosomal protein S7e [K02993]
- 137782316: small subunit ribosomal protein S8e [K02995]
- mrps9 (137793839): small subunit ribosomal protein S9 [K02996]
- rps9 (137781198): small subunit ribosomal protein S9e [K02997]
- rpsa (137787138): small subunit ribosomal protein SAe [K02998]
- rack1 (137795539): guanine nucleotide-binding protein subunit beta-2-like 1 protein [K14753]
- mrpl58 (137789930): peptidyl-tRNA hydrolase ICT1 (large subunit ribosomal protein L58) [K15033; EC 3.1.1.29]
- aurkaip1 (137800737): aurora kinase A-interacting protein (small subunit ribosomal protein S38) [K16830]
- mrps22 (137790720): small subunit ribosomal protein S22 [K17401]
- mrps23 (137790106): small subunit ribosomal protein S23 [K17402]
- mrps24 (137783666): small subunit ribosomal protein S24 [K17403]
- mrps25 (137800727): small subunit ribosomal protein S25 [K17404]
- mrps26 (137787380): small subunit ribosomal protein S26 [K17405]
- mrps27 (137778918): small subunit ribosomal protein S27 [K17406]
- mrps28 (137802031): small subunit ribosomal protein S28 [K17407]
- dap3 (137781329): small subunit ribosomal protein S29 [K17408]
- mrps30 (137805470): small subunit ribosomal protein S30 [K17409]
- mrps31 (137802807): small subunit ribosomal protein S31 [K17410]
- mrps33 (137804128): small subunit ribosomal protein S33 [K17411]
- mrps34 (137787031): small subunit ribosomal protein S34 [K17412]
- mrps35 (137804209): small subunit ribosomal protein S35 [K17413]
- kgd4 (137779084): small subunit ribosomal protein S36 [K17414]
- mrpl37 (137781900): large subunit ribosomal protein L37 [K17418]
- mrpl38 (137789767): large subunit ribosomal protein L38 [K17419]
- mrpl39 (137793911): large subunit ribosomal protein L39 [K17420]
- mrpl41 (137804918): large subunit ribosomal protein L41 [K17422]
- mrpl42 (137791713): large subunit ribosomal protein L42 [K17423]
- mrpl43 (137789591): large subunit ribosomal protein L43 [K17424]
- mrpl44 (137791060): large subunit ribosomal protein L44 [K17425; EC 3.1.26.-]
- mrpl46 (137784492): large subunit ribosomal protein L46 [K17427]
- mrpl47 (137794548): large subunit ribosomal protein L47 [K17428]
- mrpl48 (137792173): large subunit ribosomal protein L48 [K17429]
- 137799908: large subunit ribosomal protein L49 [K17430]
- mrpl51 (137780745): large subunit ribosomal protein L51 [K17432]
- mrpl52 (137792521): large subunit ribosomal protein L52 [K17433]
- mrpl54 (137794755): large subunit ribosomal protein L54 [K17435]
- mrpl55 (137795655): large subunit ribosomal protein L55 [K17436]
- ptcd3 (137789799): pentatricopeptide repeat domain-containing protein 3 (small subunit ribosomal protein S39) [K17659]

This pathway is Ribosome - Clinocottus analis (woolly sculpin).
KEGG pathway cana03010
Class: Genetic Information Processing > Translation
